Cholesterol biosynthesis in Scleropages formosus

Class: Steroid biosynthesis. Proteins placed by automatic annotation (unreviewed entries).

Member: Delta(14)-sterol reductase (EC 1.3.1.70). Genes: lbr (A0A8C9QPP3), tm7sf2 (A0A8C9S8E6)
  4,4-dimethyl-5alpha-cholesta-8,24-dien-3beta-ol + NADP(+) = 4,4-dimethyl-5alpha-cholesta-8,14,24-trien-3beta-ol + NADPH + H(+) [RHEA:18561]
  4,4-dimethyl-8,14-cholestadien-3beta-ol + NADPH + H(+) = 4,4-dimethyl-5alpha-cholest-8-en-3beta-ol + NADP(+) [RHEA:46812]
  5alpha-cholest-8,14-dien-3beta-ol + NADPH + H(+) = 5alpha-cholest-8-en-3beta-ol + NADP(+) [RHEA:46456]
Member: diphosphomevalonate decarboxylase (EC 4.1.1.33). Genes: mvda (A0A8C9RG28)
  (R)-5-diphosphomevalonate + ATP = isopentenyl diphosphate + ADP + CO2 + phosphate [RHEA:23732]
Member: 7-dehydrocholesterol reductase (EC 1.3.1.21). Genes: dhcr7 (A0A8C9R4Z7)
  cholesterol + NADP(+) = 7-dehydrocholesterol + NADPH + H(+) [RHEA:23984]
  7-dehydrodesmosterol + NADPH + H(+) = desmosterol + NADP(+) [RHEA:46740]
Member: Delta(14)-sterol reductase (EC 1.3.1.70). Genes: lbr (A0A8C9WJ49)
  5alpha-cholest-8,14-dien-3beta-ol + NADPH + H(+) = 5alpha-cholest-8-en-3beta-ol + NADP(+) [RHEA:46456]
  4,4-dimethyl-5alpha-cholesta-8,24-dien-3beta-ol + NADP(+) = 4,4-dimethyl-5alpha-cholesta-8,14,24-trien-3beta-ol + NADPH + H(+) [RHEA:18561]
  4,4-dimethyl-8,14-cholestadien-3beta-ol + NADPH + H(+) = 4,4-dimethyl-5alpha-cholest-8-en-3beta-ol + NADP(+) [RHEA:46812]
Member: Delta(14)-sterol reductase (EC 1.3.1.70). Genes: lbr (A0A8C9TVX6)
  5alpha-cholest-8,14-dien-3beta-ol + NADPH + H(+) = 5alpha-cholest-8-en-3beta-ol + NADP(+) [RHEA:46456]
  4,4-dimethyl-8,14-cholestadien-3beta-ol + NADPH + H(+) = 4,4-dimethyl-5alpha-cholest-8-en-3beta-ol + NADP(+) [RHEA:46812]
  4,4-dimethyl-5alpha-cholesta-8,24-dien-3beta-ol + NADP(+) = 4,4-dimethyl-5alpha-cholesta-8,14,24-trien-3beta-ol + NADPH + H(+) [RHEA:18561]
